Pathway: Bacterial secretion system - Schaalia turicensis
KEGG pathway stuc03070
Organism: Schaalia turicensis (Prokaryotes > Bacteria > Actinomycetota > Schaalia)
Genes are placed on KEGG's reference pathway by orthology. The organism may not use every step.
Class: Environmental Information Processing > Membrane transport

Gram-negative bacteria secrete a wide range of proteins whose functions include biogenesis of organelles, such as pilli and flagella, nutrient acquisition, virulence, and efflux of drugs and other toxins. Six distinct secretion systems have been shown to mediate protein export through the inner and outer membranes of Gram-negative bacteria. These pathways are highly conserved throughout the Gram-negative bacterial species. In Gram-positive bacteria, secreted proteins are commonly translocated across the single membrane by the Sec pathway or the two-arginine (Tat) pathway.

Genes:
secD (G5S47_04145): protein translocase subunit SecD [K03072]
secF (G5S47_04140): protein translocase subunit SecF [K03074]
secE (G5S47_06845): preprotein translocase subunit SecE [K03073]
secG (G5S47_03890): preprotein translocase subunit SecG [K03075]
secY (G5S47_06360): preprotein translocase subunit SecY [K03076]
G5S47_04150: preprotein translocase subunit YajC [K03210]
yidC (G5S47_08435): membrane protein insertase YidC [K03217]
secA (G5S47_02285): preprotein translocase subunit SecA [K03070; EC 7.4.2.8]
ftsY (G5S47_04595): signal recognition particle-docking protein FtsY [K03110]
ffh (G5S47_04590): signal recognition particle protein [K03106; EC 3.6.5.4]
